Organism: Trichoderma parareesei. Proteins placed by automatic annotation (unreviewed entries).

Sub-pathway: D-ribose 5-phosphate from D-ribulose 5-phosphate (non-oxidative stage)
Step 1 of 1: ribose-5-phosphate isomerase (EC 5.3.1.6). Genes: A9Z42_0031360 (A0A2H2Z9F8)
  aldehydo-D-ribose 5-phosphate = D-ribulose 5-phosphate [RHEA:14657]

Sub-pathway: D-ribulose 5-phosphate from D-glucose 6-phosphate (oxidative stage)
Step 1 of 3: glucose-6-phosphate dehydrogenase (NADP(+)) (EC 1.1.1.49); glucose-6-phosphate dehydrogenase [NAD(P)(+)] (EC 1.1.1.363). Genes: A9Z42_0005490 (A0A2H2ZND8)
  D-glucose 6-phosphate + NADP(+) = 6-phospho-D-glucono-1,5-lactone + NADPH + H(+) [RHEA:15841]
Step 2 of 3: 6-phosphogluconolactonase (EC 3.1.1.31). Genes: A9Z42_0004870 (A0A2H3A0S6)
  6-phospho-D-glucono-1,5-lactone + H2O = 6-phospho-D-gluconate + H(+) [RHEA:12556]
Step 3 of 3: phosphogluconate dehydrogenase (NADP(+)-dependent, decarboxylating) (EC 1.1.1.44). Genes: A9Z42_0031990 (A0A2H2ZS03)
  6-phospho-D-gluconate + NADP(+) = D-ribulose 5-phosphate + CO2 + NADPH [RHEA:10116]

Sub-pathway: D-xylulose 5-phosphate from D-ribulose 5-phosphate (non-oxidative stage)
Step 1 of 1: ribulose-phosphate 3-epimerase (EC 5.1.3.1). Genes: A9Z42_0067230 (A0A2H2ZER4)
  D-ribulose 5-phosphate = D-xylulose 5-phosphate [RHEA:13677]

Pathway: pentose phosphate pathway (carbohydrate degradation) in Trichoderma parareesei.
